Glutathione biosynthesis in Escherichia coli APEC O1

Class: Sulfur metabolism. Proteins placed by automatic annotation (unreviewed entries).

Sub-pathway: glutathione from L-cysteine and L-glutamate
Step 1 of 2: glutamate--cysteine ligase (EC 6.3.2.2). Genes: gshA (APECO1_3833, A0A0H2Z1X3)
  L-cysteine + L-glutamate + ATP = gamma-L-glutamyl-L-cysteine + ADP + phosphate + H(+) [RHEA:13285]
Step 2 of 2: glutathione synthase (EC 6.3.2.3). Genes: gshB (APECO1_3574, A0A0H2Z2Q6)
  gamma-L-glutamyl-L-cysteine + glycine + ATP = glutathione + ADP + phosphate + H(+) [RHEA:13557]
